Clusters of the STRING functional association network
Organism: Clostridium tetani E88
Each line gives the genes, then the name.

CTC_RS10000, pepV, CTC_RS10010, CTC_RS12275, CTC_RS12285 -> Mixed, incl. Protein splicing, and Dipeptidase activity
CTC_RS00420, CTC_RS04390, feoB, CTC_RS06145, mgtE, CTC_RS06945, CTC_RS06950, CTC_RS06955, metN, CTC_RS07825 -> Mixed, incl. Iron transport, and FAD dependent protein
mgtE, CTC_RS06945, CTC_RS06950, CTC_RS06955, metN -> Mixed, incl. Magnesium transporter MgtE, and Pyruvate kinase, C-terminal
CTC_RS00070, CTC_RS00610, CTC_RS00620, CTC_RS01025, CTC_RS02915, CTC_RS02920, mtrF, CTC_RS03025, CTC_RS03030, CTC_RS03320, CTC_RS03325, CTC_RS03330, CTC_RS04155, CTC_RS04160, CTC_RS04195, kamA, CTC_RS04460, gntR-3, CTC_RS06195, CTC_RS07840, tnaA, CTC_RS09185, CTC_RS10690, CTC_RS10695, CTC_RS10700, CTC_RS10705, CTC_RS10710, gltS, CTC_RS11850, CTC_RS11855, CTC_RS11860, CTC_RS11865, CTC_RS11870, CTC_RS11885, hutH, CTC_RS11900, hutI, hutU, CTC_RS12325, CTC_RS12330, CTC_RS12670, CTC_RS12675 -> Mixed, incl. Carboxylic acid catabolic process, and Organic acid transmembrane transporter activity
CTC_RS00610, CTC_RS00620, CTC_RS01025, CTC_RS02915, CTC_RS02920, mtrF, CTC_RS03320, CTC_RS03325, CTC_RS03330, CTC_RS04155, CTC_RS04160, CTC_RS04195, CTC_RS06195, CTC_RS07840, tnaA, CTC_RS09185, gltS, CTC_RS11850, CTC_RS11855, CTC_RS11860, CTC_RS11865, CTC_RS11870, CTC_RS11885, hutH, CTC_RS11900, hutI, hutU, CTC_RS12325, CTC_RS12330, CTC_RS12670, CTC_RS12675 -> Mixed, incl. Dicarboxylic acid metabolic process, and Dicarboxylic acid transport
CTC_RS01025, CTC_RS02915, CTC_RS02920, mtrF, CTC_RS03320, CTC_RS03325, CTC_RS03330, CTC_RS04155, CTC_RS04160, CTC_RS11885, hutH, CTC_RS11900, hutI, hutU, CTC_RS12325, CTC_RS12330, CTC_RS12670, CTC_RS12675 -> Mixed, incl. Formate metabolic process, and Amidohydrolase
CTC_RS03320, CTC_RS03325, CTC_RS03330, CTC_RS12670, CTC_RS12675 -> Xaa-Arg dipeptidase, and Na+/H+ antiporter family
CTC_RS04155, hutH, CTC_RS11900, hutI, hutU -> Histidine metabolism, and Response to cold
CTC_RS04195, CTC_RS07840, tnaA, gltS, CTC_RS11850, CTC_RS11855, CTC_RS11860, CTC_RS11865, CTC_RS11870 -> Mixed, incl. L-glutamate import, and Putative Na+/H+ antiporter, N-terminal
CTC_RS04195, CTC_RS11860, CTC_RS11865, CTC_RS11870, gltS -> Putative Na+/H+ antiporter, N-terminal, and L-glutamate import
CTC_RS00070, CTC_RS03025, CTC_RS03030, kamA, CTC_RS04460, gntR-3, CTC_RS10690, CTC_RS10695, CTC_RS10700, CTC_RS10705, CTC_RS10710 -> Mixed, incl. Lysine degradation, and Peptidase family S41
CTC_RS03030, CTC_RS10690, CTC_RS10695, CTC_RS10700, CTC_RS10705 -> Lysine degradation, and Branched-chain amino acid transport protein
CTC_RS01885, CTC_RS01890, CTC_RS01895, CTC_RS07050, CTC_RS07055, CTC_RS07060, CTC_RS07065, nikC, nikB, nikA, CTC_RS07205, CTC_RS07215, oppD, CTC_RS07225, CTC_01429, CTC_RS09765, dppB, dppC, dppD, dppF, CTC_RS11160, CTC_RS12010, CTC_RS12015, proV -> Quorum sensing, and Glycine betaine transport
CTC_RS07060, CTC_RS07065, nikC, nikB, nikA, CTC_RS07205, CTC_RS07215, oppD, CTC_RS07225, CTC_RS09765, dppB, dppC, dppD, dppF -> Quorum sensing
CTC_RS07060, CTC_RS07065, nikC, nikB, nikA, CTC_RS07205, CTC_RS07215, oppD, CTC_RS07225 -> Nickel cation transmembrane transporter activity, and Peptide transport
CTC_RS07060, CTC_RS07065, nikC, nikB, nikA -> Nickel cation transmembrane transporter activity, and Solute-binding protein family 5
CTC_RS07205, nikB, CTC_RS07215, oppD, CTC_RS07225 -> Nickel cation transmembrane transporter activity, and Peptide transport
CTC_RS09765, dppB, dppC, dppD, dppF -> Nickel cation transmembrane transporter activity, and Solute-binding protein family 5
CTC_RS00075, cobB, cinA, nadE, nadK -> Pyridine nucleotide metabolic process
CTC_RS01885, CTC_RS01890, CTC_RS01895, CTC_RS12010, CTC_RS12015, proV -> Glycine betaine transport, and ABC-type glycine betaine transport system, substrate-binding domain
CTC_RS05365, CTC_RS05375, CTC_RS05380, CTC_RS14190, kilA, CTC_RS14980, CTC_RS05410, CTC_RS05415, CTC_RS05425, CTC_RS05430, CTC_RS05435, CTC_RS05440, CTC_RS08010, CTC_RS08015, CTC_RS08020, CTC_RS08025, CTC_01548, CTC_RS14295, CTC_RS09915, parB-2, CTC_RS09925, CTC_RS10960, CTC_RS10965, CTC_RS10970, CTC_RS10975, CTC_RS10980, CTC_RS10985, CTC_RS11015, CTC_RS11020, CTC_RS11025, CTC_RS11030, CTC_RS11035, CTC_RS11045, recT, CTC_RS11060, CTC_RS11065, CTC_RS11075, CTC_RS11085 -> Mostly uncharacterized, incl. protein-DNA complex, and Biological process involved in interspecies interaction between organisms
kilA, CTC_RS08010, CTC_RS08015, CTC_RS08020, CTC_RS08025, CTC_01548, CTC_RS14295, CTC_RS09915, parB-2, CTC_RS09925, CTC_RS10960, CTC_RS10965, CTC_RS10970, CTC_RS10975, CTC_RS10980, CTC_RS10985 -> Mixed, incl. BRO N-terminal domain, and Biological process involved in interspecies interaction between organisms
kilA, CTC_RS14295, CTC_RS09915, parB-2, CTC_RS09925, CTC_RS10960, CTC_RS10965, CTC_RS10970, CTC_RS10975, CTC_RS10980, CTC_RS10985 -> Mixed, incl. BRO N-terminal domain, and Host cell cytoplasm
CTC_RS10960, CTC_RS10965, CTC_RS10970, CTC_RS10975, CTC_RS10980, CTC_RS10985 -> Mixed, incl. Host cell cytoplasm, and ATP-dependent Clp protease proteolytic subunit
CTC_RS08010, CTC_RS08015, CTC_RS08020, CTC_RS08025, CTC_01548 -> Mixed, incl. Phage tail tape measure protein, and Cytolysis
CTC_RS14980, CTC_RS05410, CTC_RS05415, CTC_RS05425, CTC_RS05430, CTC_RS05435, CTC_RS05440, CTC_RS11015, CTC_RS11020, CTC_RS11025, CTC_RS11030, CTC_RS11035, CTC_RS11045, recT, CTC_RS11060, CTC_RS11065, CTC_RS11075, CTC_RS11085 -> Mixed, incl. RecT family, and YqaJ viral recombinase
CTC_RS11015, CTC_RS11020, CTC_RS11025, CTC_RS11030, CTC_RS11035, CTC_RS11045, recT, CTC_RS11060, CTC_RS11065, CTC_RS11075, CTC_RS11085 -> Mostly uncharacterized, incl. RecT family, and YqaJ viral recombinase
CTC_RS11015, CTC_RS11020, CTC_RS11025, CTC_RS11030, CTC_RS11035 -> Mixed, incl. Endonuclease activity
CTC_RS14980, CTC_RS05410, CTC_RS05415, CTC_RS05425, CTC_RS05430, CTC_RS05435, CTC_RS05440 -> Mixed, incl. RecT family, and YqaJ viral recombinase
CTC_RS14195, CTC_RS05495, CTC_RS05500, CTC_RS05505, CTC_RS14200, CTC_RS05515, CTC_RS05530, CTC_RS05535, CTC_RS05540, CTC_RS08050, CTC_RS08055, CTC_RS08060, CTC_RS08065, CTC_RS08070, CTC_RS08075, CTC_RS08080, CTC_RS08085, CTC_RS08090, CTC_RS10855, CTC_RS10860, xkdT, CTC_RS10875, CTC_RS14900, xkdT-2, xkdS, xkdQ, xkdP, CTC_RS10910, CTC_RS10915, CTC_RS10920, xkdM, xkdK, CTC_RS10935, CTC_RS10945, CTC_RS10950 -> Mostly uncharacterized, incl. Biological process involved in interspecies interaction between organisms, and Portal protein
CTC_RS14195, CTC_RS05495, CTC_RS05500, CTC_RS05505, CTC_RS14200, CTC_RS05515, CTC_RS05530, CTC_RS05535, CTC_RS05540, CTC_RS10855, CTC_RS10860, xkdT, CTC_RS10875, CTC_RS14900, xkdT-2, xkdS, xkdQ, xkdP, CTC_RS10910, CTC_RS10915, CTC_RS10920, xkdM, xkdK, CTC_RS10935, CTC_RS10945, CTC_RS10950 -> Mostly uncharacterized, incl. Viral process, and Portal protein
CTC_RS10855, CTC_RS10860, xkdT, CTC_RS10875, CTC_RS14900, xkdT-2, xkdS, xkdQ, xkdP, CTC_RS10910, CTC_RS10915, CTC_RS10920, xkdM, xkdK, CTC_RS10935, CTC_RS10945, CTC_RS10950 -> Mostly uncharacterized, incl. Viral process, and Phage tail tape measure protein
xkdT, CTC_RS10875, CTC_RS14900, xkdT-2, xkdS, xkdQ, xkdP, CTC_RS10910, CTC_RS10920, xkdM, xkdK -> Mostly uncharacterized, incl. Viral process, and Phage tail tape measure protein
xkdT, xkdT-2, xkdS, xkdP, xkdK -> Uncharacterized
CTC_RS14195, CTC_RS05495, CTC_RS05500, CTC_RS05505, CTC_RS14200, CTC_RS05515 -> Mixed, incl. Portal protein, and Host cell cytoplasm
CTC_RS08060, CTC_RS08065, CTC_RS08070, CTC_RS08075, CTC_RS08080 -> Mixed, incl. Portal protein, and GTPase regulator activity
CTC_RS04630, CTC_RS04635, CTC_RS04640, CTC_RS06655, CTC_RS11095, CTC_RS11100 -> Mixed, incl. Helix-turn-helix XRE-family like proteins, and Formate/nitrite transporter
CTC_RS05555, CTC_RS05560, CTC_RS05565, CTC_RS05570, CTC_RS05575, CTC_RS05580, CTC_RS05585, CTC_RS05590, CTC_RS05595, CTC_RS05600, CTC_RS05605, CTC_RS05610, CTC_RS05615, CTC_RS05625, CTC_RS05630, CTC_RS14205 -> Mostly uncharacterized, incl. Galactose-binding-like domain superfamily, and Phage tail tape measure protein
CTC_RS05590, CTC_RS05595, CTC_RS05600, CTC_RS05605, CTC_RS05610 -> Mixed, incl. Xylose isomerase-like superfamily
mesJ, hpt, ftsH, CTC_RS00940, coaX, nifR, CTC_RS00955, greA, CTC_RS03280, yicC, coaBC, priA, def, fmt, CTC_RS06240, rsmB, rlmN, CTC_RS06255, pknB, rsgA, CTC_RS06275 -> Mixed, incl. tRNA processing, and Coenzyme A metabolic process
